Complex: Predicted complex A2ML1-CAT-ZFAND4
Organism: Homo sapiens
Complex Portal accession: CPX-12784

Components:
- A2ML1 (Alpha-2-macroglobulin-like protein 1, UniProt A8K2U0)
- CAT (Catalase, UniProt P04040)
- ZFAND4 (AN1-type zinc finger protein 4, UniProt Q86XD8)

hu.MAP: huMAP3_11223.1
Evidence: machine learning method evidence used in automatic assertion (ECO:0008004)